Organism: Saccharum spontaneum
Source: MapMan bin assignment (PLAZA 5.0)

Component GET3 (6):
Sspon.02G0009850-1P, Sspon.02G0009850-1A, Sspon.02G0009850-3D, Sspon.02G0009830-2C, Sspon.02G0009850-2B, Sspon.02G0009830-1A

Component GET1 (7):
Sspon.08G0022460-2C, Sspon.02G0008450-4D, Sspon.08G0022460-3D, Sspon.02G0008450-1A, Sspon.02G0008450-3C, Sspon.08G0022460-1B, Sspon.02G0008450-2B

GET4-GET5 scaffold subcomplex (7):
Sspon.03G0021430-2B, Sspon.03G0021430-4D, Sspon.03G0036100-1B, Sspon.03G0036100-2C, Sspon.03G0047080-1D, Sspon.05G0000170-1A, Sspon.05G0000170-2D

MapMan bin: Protein translocation > endoplasmic reticulum > GET post-translational insertion system
Identifier: 23.3.2
Parent bin: Protein translocation > endoplasmic reticulum
Child terms with annotated genes: Protein translocation > endoplasmic reticulum > GET post-translational insertion system > component GET3 (6); Protein translocation > endoplasmic reticulum > GET post-translational insertion system > component GET1 (7); Protein translocation > endoplasmic reticulum > GET post-translational insertion system > GET4-GET5 scaffold subcomplex (7)
